methylglyoxal degradation IX

Organism: Spirodela polyrhiza
Source: SpirodelaCyc enzyme list, placed on PMN pathways by enzyme name (computationally predicted pathway/genome database)

Reaction steps:
1. (R)-lactate + H+ => methylglyoxal + H2O (EC 4.2.1.130; GLYOXIII-RXN)
   enzyme: glyoxalase, encoded by SPIPO14G0023300, SPIPO2G0047100

Genes (2): SPIPO14G0023300, SPIPO2G0047100

Identifier: PWY-8458
Pathway class: Methylglyoxal Detoxification
Linked pathways: methylglyoxal -> L-threonine degradation III (to methylglyoxal)
Evidence in the reference record: experimental
